Organism: Linum usitatissimum
Source: FlaxCyc enzyme list, placed on PMN pathways by enzyme name (computationally predicted pathway/genome database)

Reaction steps:
1. trans-zeatin riboside + H2O + FAD + H+ => adenosine + 3-methyl-4-trans-hydroxy-2-butenal + FADH2 (EC 1.5.99)
   no enzyme is linked to this step in the database
2. cis-zeatin + H2O + FAD + H+ => 3-methyl-4-cis-hydroxy-2-butenal + adenine + FADH2 (EC 1.5.99)
   no enzyme is linked to this step in the database
3. trans-zeatin + H2O + FAD + H+ => adenine + 3-methyl-4-trans-hydroxy-2-butenal + FADH2 (EC 1.5.99)
   enzyme: trans-zeatin:FAD oxidoreductase, encoded by LUS10031765.G, LUS10031778.G, LUS10031188.G, LUS10027611.G, LUS10031200.G
4. isopentenyl adenosine + H2O + FAD + H+ => adenosine + 3-methylbut-2-enal + FADH2 (EC 1.5.99)
   no enzyme is linked to this step in the database
5. N6-dimethylallyladenine + FAD + H2O + H+ => 3-methylbut-2-enal + adenine + FADH2 (EC 1.5.99)
   enzyme: isopentenyladenine:FAD oxidoreductase, encoded by LUS10042035.G, LUS10005317.G, LUS10019762.G, LUS10003845.G, LUS10031046.G, LUS10031765.G, LUS10031778.G, LUS10016363.G, LUS10018039.G, LUS10035433.G, LUS10039574.G, LUS10031188.G, LUS10027611.G, LUS10031200.G

Genes (14): LUS10031765.G, LUS10031778.G, LUS10031188.G, LUS10027611.G, LUS10031200.G, LUS10042035.G, LUS10005317.G, LUS10019762.G, LUS10003845.G, LUS10031046.G, LUS10016363.G, LUS10018039.G, LUS10035433.G, LUS10039574.G

The pathway described above is: cytokinins degradation

Identifier: PWY-2841
Synonyms: Cytokinins oxidation
Pathway class: Cytokinin Degradation; Metabolic Clusters
Evidence in the reference record: author statement, experimental
References: PMID 11154345, 12721786

Summary (from the reference record of this pathway):
Cytokinins, which are N6-substituted purine derivatives, are a class of plant hormones that plays important physiological roles in plants, from promotion of cell division, to release of lateral buds from apical dominance or delay of senescence. Cytokinin homeostasis is regulated by the rate of biosynthesis, import, conjugation (mainly in the form of glycosides) and degradation. Cytokinins are irreversibly degraded by cytokinin oxidases which catalyse cleavage of the N6-isopentenyl-side chain resulting in formation of adenine-type compounds. Cytokinins isopentenyladenine, zeatins and their ribosides are cleaved in a single enzymatic step by oxidative side chain cleavage. This activity has been recorded in many plants and is thought to plant a key role in controlling cytokinin levels in plants.
